Organism: Carboxydothermus pertinax. Proteins placed by automatic annotation (unreviewed entries).

Member: molybdopterin molybdotransferase (EC 2.10.1.1). Genes: cpu_11250 (A0A1L8CUI2), cpu_11260 (A0A1L8CUL8), cpu_11920 (A0A1L8CUV6), cpu_14850 (A0A1L8CVJ2)
  adenylyl-molybdopterin + molybdate = Mo-molybdopterin + AMP + H(+) [RHEA:35047]
Member: GTP 3',8-cyclase (EC 4.1.99.22). Genes: moaA (cpu_11230, A0A1L8CUL9)
  GTP + AH2 + S-adenosyl-L-methionine = (8S)-3',8-cyclo-7,8-dihydroguanosine 5'-triphosphate + 5'-deoxyadenosine + L-methionine + A + H(+) [RHEA:49576]
Member: cyclic pyranopterin monophosphate synthase (EC 4.6.1.17). Genes: moaC (cpu_11220, A0A1L8CUN6)
  (8S)-3',8-cyclo-7,8-dihydroguanosine 5'-triphosphate = cyclic pyranopterin phosphate + diphosphate [RHEA:49580]
Other members. Genes: cpu_11200 (A0A1L8CUK9)

Pathway: molybdopterin biosynthesis (cofactor biosynthesis) in Carboxydothermus pertinax.
